DNA damage response > DNA damage sensing and signalling > DNA damage checkpoint activation > ATR-ATRIP DNA damage sensor complex > kinase co-activator component ATRIP
Sequoiadendron giganteum, MapMan bin assignment (PLAZA 5.0)

Identifier: 14.1.3.1.2
Parent bin: DNA damage response > DNA damage sensing and signalling > DNA damage checkpoint activation > ATR-ATRIP DNA damage sensor complex

Genes assigned to this bin (2):
- SEGI_17370
- SEGI_32981
